AGORA2 Serratia fonticola RB 25: Ubiquinone and other terpenoid-quinone biosynthesis
Organism: Serratia fonticola RB 25
22 reactions and 16 genes.

1. oxidoreductase (2OMMBOX), EC 1.14.13.-
   2-Octaprenyl-3-methyl-6-methoxy-1,4-benzoquinone + NADPH + O2 => H2O + NADP+ + 2-Octaprenyl-3-methyl-5-hydroxy-6-methoxy-1,4-benzoquinone  (cytosol)
   Genes: g.214943.CDS.1828 or g.214943.CDS.3312
   MetaNetX MNXR60025

2. S-adenosylmethione:2-demthylmenaquinone methyltransferase (menaquinone 8) (AMMQT8r)
   2-Demethylmenaquinone 8 + S-Adenosyl-L-methionine <=> S-Adenosyl-L-homocysteine + H+ + Menaquinone 8  (cytosol)
   Genes: g.214943.CDS.2836
   MetaNetX MNXR68360

3. 2-heptaprenyl-1,4-naphthoquinone methyltransferase (EC 2.1.1.163) (PHYQS), EC 2.1.1.-
   S-Adenosyl-L-methionine + Demethylphylloquinone <=> S-Adenosyl-L-homocysteine + H+ + phylloquinone  (cytosol)
   Genes: g.214943.CDS.2836 or g.214943.CDS.2836
   MetaNetX MNXR74897

4. Chorismate pyruvate lyase (CHRPL), EC 4.1.3.40
   chorismate => 4-hydroxybenzoate + Pyruvate  (cytosol)
   Genes: g.214943.CDS.1955
   MetaNetX MNXR1161

5. Hydroxybenzoate octaprenyltransferase (HBZOPT), EC 2.5.1.39
   4-hydroxybenzoate + all-trans-Octaprenyl diphosphate => 3-Octaprenyl-4-hydroxybenzoate + Diphosphate  (cytosol)
   Genes: g.214943.CDS.1659
   MetaNetX MNXR55621

6. Octaprenyl-hydroxybenzoate decarboxylase (OPHBDC), EC 4.1.1.-
   3-Octaprenyl-4-hydroxybenzoate + H+ => 2-Octaprenylphenol + CO2  (cytosol)
   Genes: g.214943.CDS.2314 or g.214943.CDS.659
   MetaNetX MNXR3978

7. R04987 (NOPHMO), EC 1.14.13.-
   2-Octaprenylphenol + H+ + NADPH + O2 => 2-Octaprenyl-6-hydroxyphenol + H2O + NADP+  (cytosol)
   Genes: g.214943.CDS.2480
   MetaNetX MNXR15867

8. 2-octaprenyl-6-hydroxyphenol methylase (OHPHM), EC 2.1.1.222, 2.1.1.64
   2-Octaprenyl-6-hydroxyphenol + S-Adenosyl-L-methionine => 2-Octaprenyl-6-methoxyphenol + S-Adenosyl-L-homocysteine + H+  (cytosol)
   MetaNetX MNXR3953

9. 2-octaprenyl-6-methoxyphenol hydroxylase (2OMPHH), EC 1.14.13.-
   2-Octaprenyl-6-methoxyphenol + O2 => 2-Octaprenyl-6-methoxy-1,4-benzoquinone + H2O  (cytosol)
   Genes: g.214943.CDS.1053
   MetaNetX MNXR80794

10. 2-octaprenyl-6-methoxyphenol hydroxylase (anaerobic) (OMPHHX3), EC 1.14.13.-
   2-Octaprenyl-6-methoxyphenol + 2 ATP + 3 H2O + NAD+ => 2-Octaprenyl-6-methoxy-1,4-benzoquinol + 2 ADP + 3 H+ + NADH + 2 phosphate  (cytosol)

11. 2-Octaprenyl-6-methoxy-benzoquinol methylase (OMBZLM), EC 2.1.1.201
   2-Octaprenyl-6-methoxy-1,4-benzoquinol + S-Adenosyl-L-methionine => 2-Octaprenyl-3-methyl-6-methoxy- 1,4-benzoquinol + S-Adenosyl-L-homocysteine + H+  (cytosol)
   MetaNetX MNXR69584

12. 2-Octaprenyl-3-methyl-6-methoxy-1,4-benzoquinol hydroxylase (anaerobic) (OMMBLHX3), EC 1.14.13.-
   2-Octaprenyl-3-methyl-6-methoxy- 1,4-benzoquinol + 2 ATP + 3 H2O + NAD+ => 2-Octaprenyl-3-methyl-5-hydroxy-6-methoxy-1,4-benzoquinol + 2 ADP + 3 H+ + NADH + 2 phosphate  (cytosol)
   MetaNetX MNXR69587

13. 3-Dimethylubiquinonol 3-methyltransferase (DMQMT), EC 2.1.1.64
   2-Octaprenyl-3-methyl-5-hydroxy-6-methoxy-1,4-benzoquinol + S-Adenosyl-L-methionine => S-Adenosyl-L-homocysteine + H+ + Ubiquinol-8  (cytosol)
   MetaNetX MNXR1632

14. 2-Octaprenylphenol hydroxylase (anaerobic) (OPHHX3)
   2-Octaprenylphenol + 2 ATP + 3 H2O + NAD+ => 2-Octaprenyl-6-hydroxyphenol + 2 ADP + 3 H+ + NADH + 2 phosphate  (cytosol)
   MetaNetX MNXR3981

15. isochorismate synthase (ICHORS), EC 5.4.99.6
   chorismate <=> Isochorismate  (cytosol)
   Genes: g.214943.CDS.499
   MetaNetX MNXR3070

16. 2-succinyl-5-enolpyruvyl-6-hydroxy-3-cyclohexene-1-carboxylic-acid synthase (SEPHCHS), EC 2.2.1.9
   2-Oxoglutarate + H+ + Isochorismate => 2-Succinyl-5-enolpyruvyl-6-hydroxy-3-cyclohexene-1-carboxylate + CO2  (cytosol)
   Genes: g.214943.CDS.682
   MetaNetX MNXR57284

17. 2-succinyl-6-hydroxy-2,4-cyclohexadiene-1-carboxylate synthase (SHCHCS3), EC 4.2.99.20
   2-Succinyl-5-enolpyruvyl-6-hydroxy-3-cyclohexene-1-carboxylate => 2-Succinyl-6-hydroxy-2,4-cyclohexadiene-1-carboxylate + Pyruvate  (cytosol)
   Genes: g.214943.CDS.531
   MetaNetX MNXR57288

18. O-succinylbenzoate-CoA synthase (SUCBZS), EC 4.2.1.-
   2-Succinyl-6-hydroxy-2,4-cyclohexadiene-1-carboxylate => H2O + o-Succinylbenzoate  (cytosol)
   Genes: g.214943.CDS.479
   MetaNetX MNXR4945

19. o-succinylbenzoate-CoA ligase (SUCBZL), EC 6.2.1.26
   ATP + CoA + o-Succinylbenzoate => AMP + Diphosphate + O-Succinylbenzoyl-CoA  (cytosol)
   Genes: g.214943.CDS.629
   MetaNetX MNXR4944

20. naphthoate synthase (NPHS), EC 4.1.3.36
   O-Succinylbenzoyl-CoA => CoA + 1,4-Dihydroxy-2-naphthoate  (cytosol)
   Genes: g.214943.CDS.599
   MetaNetX MNXR3857

21. 1,4-dihydroxy-2-naphthoate octaprenyltransferase (EC 2.5.1.74) (DHNAOPT)
   1,4-Dihydroxy-2-naphthoate + Phytyl diphosphate <=> CO2 + Demethylphylloquinone + H+ + Diphosphate  (cytosol)
   Genes: g.214943.CDS.2214
   MetaNetX MNXR74896

22. 1,4-dihydroxy-2-naphthoate octaprenyltransferase (DHNAOT4), EC 2.5.1.74
   1,4-Dihydroxy-2-naphthoate + H+ + all-trans-Octaprenyl diphosphate => 2-Demethylmenaquinol 8 + CO2 + Diphosphate  (cytosol)
   Genes: g.214943.CDS.2214
   MetaNetX MNXR55224